# Amino acid metabolism > degradation > gamma-aminobutyrate (GABA)

Organism: Zostera marina
Source: MapMan bin assignment (PLAZA 5.0)

Amino acid metabolism > degradation > gamma-aminobutyrate (GABA) > gamma-aminobutyric acid pyruvate transaminase (1):
Zosma03g00050

Amino acid metabolism > degradation > gamma-aminobutyrate (GABA) > succinate formation (1):
- Zosma05g19330

Amino acid metabolism > degradation > gamma-aminobutyrate (GABA) > gamma-hydroxybutyrate formation (2):
Zosma05g12720 Zosma04g02720

Identifier: 4.2.2
Parent bin: Amino acid metabolism > degradation
Child terms with annotated genes: Amino acid metabolism > degradation > gamma-aminobutyrate (GABA) > gamma-aminobutyric acid pyruvate transaminase (1); Amino acid metabolism > degradation > gamma-aminobutyrate (GABA) > succinate formation (1); Amino acid metabolism > degradation > gamma-aminobutyrate (GABA) > gamma-hydroxybutyrate formation (2)
